tyrosine degradation I

Organism: Papaver somniferum
Source: Plant Reactome R-PSO-1119506

Inferred computationally, by protein orthology, from the curated rice pathway; names of forms and residue numbers follow that pathway's proteins.

Parent pathway: Amino acid catabolism

Steps in order:

1. Tyrosine aminotransferase
L-Tyr + 2OG -> L-Glu + HPP
Takes place in: cytosol
Enzyme or catalyst: Homologues of aminotransferase / tyrosine transaminase, L-tyrosine:2-oxoglutarate transaminase activity (EC 2.6.1.5)
Where:
  L-Tyr = L-tyrosine zwitterion
  2OG = 2-oxoglutarate(2-)
  L-Glu = L-glutamate(1-)
  HPP = 3-(4-hydroxyphenyl)pyruvate
  Homologues of aminotransferase / tyrosine transaminase = any of LOC113334119, LOC113352867, LOC113308110, LOC113318550, LOC113350549, LOC113353418, LOC113348796, LOC113287557
Next: step 2

2. Conversion of HPP to HGTA
HPP + O2 -> CO2 + HGTA
Takes place in: cytosol
Enzyme or catalyst: Homologues of 4-hydroxylphenyl pyruvate dehydrogenase/glyoxalase family protein, 4-hydroxyphenylpyruvate dioxygenase activity (EC 1.13.11.27)
Where:
  HGTA = homogentisate
  Homologues of 4-hydroxylphenyl pyruvate dehydrogenase/glyoxalase family protein = any of LOC113352204, LOC113349428, C5167_018339, LOC113349425, LOC113312924, LOC113323802, LOC113359607, C5167_013367
Next: step 3
Leads on, in another pathway, to: Conversion of HGTA to MPBQ (in Vitamin E biosynthesis)

3. Homogentisate 1,2-dioxygenase
O2 + HGTA -> 4MAA
Takes place in: cytosol
Enzyme or catalyst: Homologues of homogentisate 1,2-dioxygenase, homogentisate 1,2-dioxygenase activity (EC 1.13.11.5)
Where:
  4MAA = 4-maleylacetoacetate
  Homologues of homogentisate 1,2-dioxygenase = any of LOC113287515, LOC113308157
Next: step 4

4. Maleylacetoacetate isomerase
4MAA -> 4FAA
Takes place in: cytosol
Enzyme or catalyst: C5167_025646, maleylacetoacetate isomerase activity (EC 5.2.1.2)
Where:
  4FAA = 4-fumarylacetoacetate(2-)
Next: step 5

5. Fumarylacetoacetase
H2O + 4FAA -> fumarate + ACA
Takes place in: mitochondrion
Enzyme or catalyst: fumarylacetoacetase, fumarylacetoacetase activity (EC 3.7.1.2)
Where:
  fumarate = fumaric acid
  ACA = acetoacetic acid
  fumarylacetoacetase = any of LOC113355197, LOC113348506

Genes (21): C5167_013367, C5167_018339, C5167_025646, LOC113287515, LOC113287557, LOC113308110, LOC113308157, LOC113312924, LOC113318550, LOC113323802, LOC113334119, LOC113348506, LOC113348796, LOC113349425, LOC113349428, LOC113350549, LOC113352204, LOC113352867, LOC113353418, LOC113355197, LOC113359607